EMBL GEMs Pseudomonas formosensis JCM 18415: genome-scale metabolic model of Pseudomonas formosensis JCM 18415
Built automatically with CarveMe from the RefSeq genome (Machado et al. 2018, PMID 30192979).

The model has 1673 reactions, 1239 metabolites and 819 genes. Metabolites by compartment: cytosol 812, periplasm 240, extracellular space 187.
The model file names no subsystems; reactions are grouped by the subsystem or pathway that their identifiers have in BiGG, VMH, KEGG or MetaCyc, so a group may be only a fragment of its pathway.

Subsystems (reactions, genes):
- Exchange and demand reactions: 183, 0
- Transport, Outer Membrane Porin: 144, 8
- Transport, Inner Membrane: 126, 61
- Cell Envelope Biosynthesis: 119, 46
- Glycerophospholipid metabolism: 111, 18
- Cofactor and Prosthetic Group Biosynthesis: 111, 108
- Alternate Carbon Metabolism: 81, 63
- Nucleotide Salvage Pathway: 73, 49
- Membrane Lipid Metabolism: 51, 37
- Transport: 43, 43
- Inorganic Ion Transport and Metabolism: 42, 27
- Arginine and proline metabolism: 35, 30
- Lipopolysaccharide Biosynthesis / Recycling: 33, 22
- Transport, Outer Membrane: 31, 14
- Murein Recycling: 26, 17
- Aromatic Compounds Degradation, Toluene Pathway: 24, 10
- Transport, extracellular: 24, 17
- Purine and Pyrimidine Biosynthesis: 21, 24
- Tyrosine, Tryptophan, and Phenylalanine Metabolism: 20, 19
- Oxidative Phosphorylation: 20, 56
- Glycolysis / Gluconeogenesis: 19, 21
- Valine, leucine, and isoleucine metabolism: 18, 15
- Reactions with no subsystem: 18, 15
- Lysine metabolism: 16, 8
- Citric Acid Cycle: 13, 17
- Methionine Metabolism: 13, 13
- Pentose phosphate pathway: 13, 10
- Pyruvate metabolism: 12, 19
- Cysteine Metabolism: 12, 15
- Threonine and Lysine Metabolism: 12, 14
- Aromatic Compounds Degradation, B Ketoadipate pathway: 11, 13
- Murein Biosynthesis: 11, 8
- PHAs Metabolism: 10, 2
- Histidine metabolism: 10, 11
- Alanine and Aspartate Metabolism: 9, 10
- Folate Metabolism: 8, 10
- Glycine and Serine Metabolism: 7, 8
- Nitrogen metabolism: 6, 4
- Valine, leucine and isoleucine degradation: 6, 6
- Fatty Acid Metabolism: 6, 5
- Glutamate metabolism: 6, 7
- Anaplerotic Reactions: 6, 6
- Lipids: 5, 3
- Vitamins and Cofactor Biosynthesis: 5, 3
- 4 hydroxyphenylacetate catabolism: 5, 2
- Carbohydrates and related molecules: 4, 2
- Methylglyoxal Metabolism: 4, 6
- Sulfur metabolism: 4, 4
- Aromatic Compound degradation: 4, 1
- Amino Acid Metabolism: 4, 4
- NAD Metabolism: 4, 2
- Fatty Acid Degradation: 3, 7
- Butanoate metabolism: 3, 1
- TCA cycle: 3, 4
- Energy Metabolism: 3, 1
- Pyrimidine metabolism: 3, 2
- Folate biosynthesis: 3, 2
- Fatty acid activation: 3, 4
- Glycerolipid metabolism: 2, 3
- Alternate Carbon and Nitrogen source, Amines and Polyamines Metabolism: 2, 1
- Other Amino Acid Metabolism: 2, 3
- Putative Transporters: 2, 2
- Purine metabolism: 2, 0
- Riboflavin metabolism: 2, 3
- Central Metabolism: 2, 4
- Glutathione metabolism: 2, 1
- Tyrosine metabolism: 2, 2
- Amino acids and related molecules: 2, 1
- Biomass and maintenance functions: 2, 3
- Glycine, serine and threonine metabolism: 2, 5
- Gluconeogenesis: 2, 2
- Benzoate degradation: 1, 2
- Nucleotides and nucleic acids: 1, 0
- Thiamine metabolism: 1, 0
- IMP Biosynthesis: 1, 2
- Redox Metabolism: 1, 2
- Other function: 1, 1
- Transport, ABC system: 1, 0
- Membrane Metabolism: 1, 0
- Glyoxylate and dicarboxylate metabolism: 1, 1
- Glyoxylate Metabolism: 1, 1
- Terpenoid backbone biosynthesis: 1, 2
- Glycine, serine, alanine, and threonine metabolism: 1, 1
- Channel-type facilitator: 1, 4
- Nucleotide Metabolism: 1, 1
- Polyprenyl Metabolism: 1, 1
- Inositol phosphate metabolism: 1, 0
- Propanoate metabolism: 1, 1
- Other: 1, 0
- Aromatic Acid Breakdown: 1, 2
- Respiration: 1, 1
- Calvin cycle/Pentose phosphate pathway: 1, 1
- Carbon fixation: 1, 0
- Nucleotides: 1, 2
- Secondary transporters: 1, 1
- Alanine, aspartate and glutamate metabolism: 1, 1
- Oxidoreduction of electron transfer metabolites: 1, 1
- Cofactor and Prosthetic Group Metabolism: 1, 4

Biomass reaction Biomass reaction: 0.000215957 10-Formyltetrahydrofolate + 0.497466 L-Alanine + 0.000215957 S-Adenosyl-L-methionine + 0.286451 L-Arginine + 0.233442 L-Asparagine + 0.233442 L-Aspartate + 52.4155 ATP + 0.00504062 Calcium + 0.00504062 Chloride + 0.000557809 Coenzyme A + 9.68419e-05 Co2+ + 0.129292 CTP + 0.000686609 Cu2+ + 0.0886878 L-Cysteine + 0.0253397 DATP + 0.0261638 DCTP + 0.0261638 DGTP + 0.0253397 DTTP + 0.000215957 Flavin adenine dinucleotide oxidized + 0.00650293 Fe2+ + 0.00756142 Fe3+ + 0.254849 L-Glutamine + 0.254849 L-Glutamate + 0.59329 Glycine + 0.208303 GTP + 47.0666 H2O + 0.0917461 L-Histidine + 0.281354 L-Isoleucine + 0.189029 Potassium + 0.436303 L-Leucine + 0.332324 L-Lysine + 0.148832 L-Methionine + 0.00840103 Magnesium + 0.000215957 5,10-Methylenetetrahydrofolate + 0.000669178 Mn2+ + 9.68419e-05 Menaquinol 8 + 0.00177318 Nicotinamide adenine dinucleotide + 0.000432883 Nicotinamide adenine dinucleotide phosphate + 0.179414 L-Phenylalanine + 0.214074 L-Proline + 0.000215957 Pyridoxal 5'-phosphate + 0.000215957 Riboflavin + 0.208977 L-Serine + 0.004201 Sulfate + 0.000215957 5,6,7,8-Tetrahydrofolate + 0.000215957 Thiamine diphosphate + 0.245675 L-Threonine + 0.0550478 L-Tryptophan + 0.133541 L-Tyrosine + 0.0968419 Undecaprenyl-diphospho-N-acetylmuramoyl-(N-acetylglucosamine)-L-ala-D-glu-meso-2,6-diaminopimeloyl-D-ala-D-ala + 0.139553 UTP + 0.409798 L-Valine + 0.000330231 Zinc => 52.2462 ADP + 52.2462 H+ + 52.242 Phosphate + 0.749462 Diphosphate